1,4-dihydroxy-2-naphthoate biosynthesis in Jiangella ureilytica

Class: Quinol/quinone metabolism. Proteins placed by automatic annotation (unreviewed entries).

Sub-pathway: 1,4-dihydroxy-2-naphthoate from chorismate
Step 2 of 7: 2-succinyl-5-enolpyruvyl-6-hydroxy-3-cyclohexene-1-carboxylic-acid synthase (EC 2.2.1.9). Genes: menD (E1212_16875, A0A4R4RKD0)
  isochorismate + 2-oxoglutarate + H(+) = 5-enolpyruvoyl-6-hydroxy-2-succinyl-cyclohex-3-ene-1-carboxylate + CO2 [RHEA:25593]
Step 4 of 7: o-succinylbenzoate synthase (EC 4.2.1.113). Genes: menC (E1212_11965, A0A4R4RNU6)
  (1R,6R)-6-hydroxy-2-succinyl-cyclohexa-2,4-diene-1-carboxylate = 2-succinylbenzoate + H2O [RHEA:10196]
Step 6 of 7: 1,4-dihydroxy-2-naphthoyl-CoA synthase (EC 4.1.3.36). Genes: menB (E1212_16850, A0A4R4RJM9)
  2-succinylbenzoyl-CoA + H(+) = 1,4-dihydroxy-2-naphthoyl-CoA + H2O [RHEA:26562]

Not placed at a step:
Other members. Genes: menC (E1212_06675, A0A4R4RST7), menC (E1212_02230, A0A4R4RWQ2)
